D-alanine biosynthesis in Nocardia coubleae

Class: Amino-acid biosynthesis. Proteins placed by automatic annotation (unreviewed entries).

Sub-pathway: D-alanine from L-alanine
Step 1 of 1: alanine racemase (EC 5.1.1.1). Genes: HGA10_24980 (A0A846WCP0)
  L-alanine = D-alanine [RHEA:20249]
